Amino sugar and nucleotide sugar metabolism - Candidatus Vesicomyidisocius calyptogenae
KEGG pathway vok00520
Organism: Candidatus Vesicomyidisocius calyptogenae (Prokaryotes > Bacteria > other Gammaproteobacteria > Vesicomyidisocius)
Genes are placed on KEGG's reference pathway by orthology. The organism may not use every step.
Class: Metabolism > Glycan biosynthesis and metabolism

UDP-MurNAc biosynthesis, Fru-6P => UDP-MurNAc (module M00995, complete in this genome)
1) D-Fructose 6-phosphate => D-Glucosamine 6-phosphate. L-Glutamine + D-Fructose 6-phosphate <=> L-Glutamate + D-Glucosamine 6-phosphate (R00768, EC 2.6.1.16). Catalysed by glutamine---fructose-6-phosphate transaminase (isomerizing): glmS (COSY_0809).
2) D-Glucosamine 6-phosphate <=> alpha-D-Glucosamine 1-phosphate. alpha-D-Glucosamine 1-phosphate <=> D-Glucosamine 6-phosphate (R02060, EC 5.4.2.10). Catalysed by phosphoglucosamine mutase: glmM (COSY_0140).
3) alpha-D-Glucosamine 1-phosphate => N-Acetyl-alpha-D-glucosamine 1-phosphate. Acetyl-CoA + alpha-D-Glucosamine 1-phosphate <=> CoA + N-Acetyl-alpha-D-glucosamine 1-phosphate (R05332, EC 2.3.1.157). Catalysed by bifunctional UDP-N-acetylglucosamine pyrophosphorylase / glucosamine-1-phosphate N-acetyltransferase: glmU (COSY_0932).
4) N-Acetyl-alpha-D-glucosamine 1-phosphate => UDP-N-acetyl-alpha-D-glucosamine. UTP + N-Acetyl-alpha-D-glucosamine 1-phosphate <=> Diphosphate + UDP-N-acetyl-alpha-D-glucosamine (R00416, EC 2.7.7.23). Catalysed by bifunctional UDP-N-acetylglucosamine pyrophosphorylase / glucosamine-1-phosphate N-acetyltransferase: glmU.
5) UDP-N-acetyl-alpha-D-glucosamine => UDP-N-acetyl-3-(1-carboxyvinyl)-D-glucosamine. Phosphoenolpyruvate + UDP-N-acetyl-alpha-D-glucosamine <=> UDP-N-acetyl-3-(1-carboxyvinyl)-D-glucosamine + Orthophosphate (R00660, EC 2.5.1.7). Catalysed by UDP-N-acetylglucosamine 1-carboxyvinyltransferase: murA (COSY_0554).
6) UDP-N-acetyl-3-(1-carboxyvinyl)-D-glucosamine => UDP-N-acetylmuramate. UDP-N-acetylmuramate + NAD+ <=> UDP-N-acetyl-3-(1-carboxyvinyl)-D-glucosamine + NADH + H+ (R03191, EC 1.3.1.98). Catalysed by UDP-N-acetylmuramate dehydrogenase: murB (COSY_0700). Alternatively: UDP-N-acetylmuramate + NADP+ <=> UDP-N-acetyl-3-(1-carboxyvinyl)-D-glucosamine + NADPH + H+ (R03192, EC 1.3.1.98). Catalysed by UDP-N-acetylmuramate dehydrogenase: murB.

UDP-Glc biosynthesis, Glc => UDP-Glc (module M00549, partly present)
1) alpha-D-Glucose => alpha-D-Glucose 6-phosphate. Reaction R01786 or R02189. No gene is listed for this step.
2) alpha-D-Glucose 6-phosphate <=> D-Glucose 1-phosphate. D-Glucose 1-phosphate <=> alpha-D-Glucose 6-phosphate (R00959, EC 5.4.2.2). Catalysed by phosphomannomutase / phosphoglucomutase: COSY_0423.
3) D-Glucose 1-phosphate <=> UDP-glucose. UTP + D-Glucose 1-phosphate <=> Diphosphate + UDP-glucose (R00289, EC 2.7.7.9). Catalysed by UTP--glucose-1-phosphate uridylyltransferase: galU (COSY_0811).

Further reactions
  D-Mannose 6-phosphate <=> D-Mannose 1-phosphate (R01818, EC 5.4.2.8). Catalysed by phosphomannomutase / phosphoglucomutase: COSY_0423.
  alpha-D-Glucose 6-phosphate <=> beta-D-Fructose 6-phosphate (R02740, EC 5.3.1.9). Catalysed by glucose-6-phosphate isomerase: pgi (COSY_0810).
  alpha-D-Glucose 6-phosphate <=> D-Fructose 6-phosphate (R13199, EC 5.3.1.9). Catalysed by glucose-6-phosphate isomerase: pgi.

Modules complete in this genome
  UDP-GlcNAc biosynthesis, prokaryotes, Fru-6P => UDP-GlcNAc (M00909)
  UDP-MurNAc biosynthesis, Fru-6P => UDP-MurNAc (M00995)
